Organism: Celeribacter halophilus. Proteins placed by automatic annotation (unreviewed entries).

Member: glycerol-3-phosphate dehydrogenase [NAD(P)(+)] (EC 1.1.1.94); glycerol-3-phosphate dehydrogenase (NAD(+)) (EC 1.1.1.8). Genes: gpsA (SAMN04488138_10949, A0A1I3TVB7), gpsA (SAMN04488138_113104, A0A1I3V6N5)
  sn-glycerol 3-phosphate + NAD(+) = dihydroxyacetone phosphate + NADH + H(+) [RHEA:11092]
  sn-glycerol 3-phosphate + NADP(+) = dihydroxyacetone phosphate + NADPH + H(+) [RHEA:11096]

Pathway: glycerophospholipid metabolism (membrane lipid metabolism) in Celeribacter halophilus.
